AMP biosynthesis via salvage pathway in Corynebacterium maris DSM 45190

Class: Purine metabolism. Proteins placed by automatic annotation (unreviewed entries).

Sub-pathway: AMP from ADP
Step 1 of 1: adenylate kinase (EC 2.7.4.3). Genes: adk (B841_02645, S5SSM3)
  AMP + ATP = 2 ADP [RHEA:12973]

Sub-pathway: AMP from adenine
Step 1 of 1: adenine phosphoribosyltransferase (EC 2.4.2.7). Genes: apt (B841_07385, S5T2W0)
  AMP + diphosphate = 5-phospho-alpha-D-ribose 1-diphosphate + adenine [RHEA:16609]
